EMBL GEMs Pseudoalteromonas translucida KMM 520, a genome-scale metabolic model of Pseudoalteromonas translucida KMM 520: subsystems with one or two reactions
The model file names no subsystems; reactions are grouped by the subsystem or pathway that their identifiers have in BiGG, VMH, KEGG or MetaCyc, so a group may be only a fragment of its pathway.

- CoA + 3-Oxoadipyl-CoA → Acetyl-CoA + Succinyl-CoA in the cytosol. 3-oxoadipyl-CoA thiolase (EC 2.3.1.174), encoded by WP_058372865.1 or WP_058373438.1.
Subsystem: Benzoate degradation

- 4-Aminobutanal + H2O + NADP+ → 4-Aminobutanoate + 2 H+ + NADPH in the cytosol. 4-Aminobutyraldehyde:NAD+ oxidoreductase (EC 1.2.1.3), encoded by WP_058372475.1 or WP_058374855.1.
Subsystem: Urea cycle and metabolism of amino groups

- (S)-2-Acetolactate + H+ → CO2 + R Acetoin in the cytosol. Acetolactate decarboxylase (EC 4.1.1.5), no gene assigned.
Subsystem: Carbohydrate Metabolism

- ATP + CoA + Propionate (n-C3:0) → AMP + Propanoyl-CoA + Diphosphate in the cytosol. Acetyl-CoA synthase (propionate) (EC 6.2.1.17), encoded by WP_058374066.1.
- CoA + NAD+ + (S)-Methylmalonate semialdehyde → CO2 + NADH + Propanoyl-CoA in the cytosol. (S)-Methylmalonate semialdehyde:NAD+ oxidoreductase (CoA-propanoylating) (EC 1.2.1.27), encoded by WP_011328135.1 or WP_058374851.1.
Subsystem: Propanoate metabolism

- 5-amino-1-(5-phospho-D-ribosyl)imidazole + H2O → 4-Amino-5-hydroxymethyl-2-methylpyrimidine + Glycolaldehyde + 0.5 O2 + Phosphate in the cytosol. 4 amino 5 hydroxymethyl 2 methylpyrimidine synthetase, no gene assigned.
Subsystem: Coenzymes and prosthetic groups

- 5-amino-1-(5-phospho-D-ribosyl)imidazole + CO2 ⇌ 5-amino-1-(5-phospho-D-ribosyl)imidazole-4-carboxylate + H+ in the cytosol. Phosphoribosylaminoimidazole carboxylase (EC 4.1.1.21), encoded by WP_011328251.1 and WP_058373429.1.
Subsystem: IMP Biosynthesis

- Aminoacetaldehyde + H2O + NAD+ → Glycine + 2 H+ + NADH in the cytosol. Aminoacetaldehyde oxidation, encoded by WP_058372475.1 or WP_058374855.1.
- 5 H+ + 3 NADPH + Sulfite → 3 H2O + Hydrogen sulfide + 3 NADP+ in the cytosol. Sulfite reductase (NADPH2) (EC 1.8.1.2), encoded by WP_058372318.1 and WP_058372319.1.
Subsystem: Sulfur metabolism

- 199 H2O + Amylose (n=300 repeat units, alpha-1,4-glc) → 100 D-Glucose + 100 Maltose in the extracellular space. Amylose hydrolysis by alpha-1,4-amylase, encoded by WP_058373275.1.
Subsystem: Starch metabolism

- Chorismate + Ammonium → Anthranilate + H+ + H2O + Pyruvate in the cytosol. Anthranilate synthase 2 (EC 4.1.3.27), encoded by WP_058373233.1 and WP_058373234.1.
Subsystem: Phenylalanine, tyrosine and tryptophan biosynthesis

- Betaine aldehyde + H2O + NAD+ → Glycine betaine + 2 H+ + NADH in the cytosol. Betaine-aldehyde dehydrogenase (EC 1.2.1.8), encoded by WP_058375168.1.
- L-Serine → H+ + Pyruvate + Ammonia in the cytosol. SER AL (EC 4.3.1.19), encoded by WP_058374302.1.
Subsystem: Glycine, serine and threonine metabolism

- Betaine aldehyde + H2O + NADP+ → Glycine betaine + 2 H+ + NADPH in the cytosol. Betaine-aldehyde dehydrogenase (EC 1.2.1.8), encoded by WP_058375168.1.
Subsystem: Alternate Carbon and Nitrogen source, Amines and Polyamines Metabolism

- CoA + 4 H+ + O-Succinylbenzoyl-CoA ⇌ Succinyl-CoA + Benzoyl-CoA in the cytosol. Benzoylsuccinyl-CoA thiolase, no gene assigned.
- 4 H+ + Succinyl-CoA + Benzoate ⇌ Succinate + Benzoyl-CoA in the cytosol. Succinyl:benzoate CoA transferase, no gene assigned.
Subsystem: Aromatic Compound degradation

- Choline + NAD+ → Betaine aldehyde + H+ + NADH in the cytosol. Choline dehydrogenase (EC 1.1.1.1), encoded by WP_058375020.1.
- L-Alanine + Reduced glutathione → Cys-Gly + 5 L Glutamyl L alanine in the cytosol. G glutamyltransferase (EC 2.3.2.2), encoded by WP_058373826.1.
Subsystem: Other Amino Acid Metabolism

- Cyanate [extracellular space] + H+ [extracellular space] → Cyanate [cytosol] + H+ [cytosol]. Cyanate transport via proton symport, encoded by WP_011329059.1.
Subsystem: Putative Transporters

- ATP + Dihydroxyacetone → ADP + Dihydroxyacetone phosphate + H+ in the cytosol. Dihydroxyacetone kinase (EC 2.7.1.29), encoded by WP_058373393.1.
- D-Glyceraldehyde + H2O + NAD+ → (R)-Glycerate + 2 H+ + NADH in the cytosol. D-Glyceraldehyde dehydrogenase (EC 1.2.1.3), encoded by WP_058372475.1 or WP_058374855.1.
Subsystem: Glycerolipid metabolism

- Dihydroneopterin → Glycolaldehyde + 2 Amino 4 hydroxy 6 hydroxymethyl 7 8 dihydropteridine in the cytosol. Dihydroneopterin aldolase, encoded by WP_058373964.1.
Subsystem: Folate biosynthesis

- GTP + 3 H2O → Formate + 2 H+ + Diphosphate + 2 5 Diamino 6 hydroxy 4 5 phosphoribosylamino pyrimidine in the cytosol. GTP cyclohydrolase II, encoded by WP_011327231.1 or WP_058373999.1.
- H+ + H2O + 2 5 Diamino 6 hydroxy 4 5 phosphoribosylamino pyrimidine → 5-Amino-6-(5'-phosphoribosylamino)uracil + Ammonium in the cytosol. Diaminohydroxyphosphoribosylaminopyrimidine deaminase, no gene assigned.
Subsystem: Riboflavin metabolism

- H+ + NADH + 6,7-Dihydrobiopterin → NAD+ + Tetrahydrobiopterin in the cytosol. 6,7-dihydropteridine reductase (EC 1.5.1.34), encoded by WP_058373153.1.
Subsystem: Tetrahydrobiopterin

- D-Fructose 1-phosphate ⇌ Dihydroxyacetone phosphate + D-Glyceraldehyde in the cytosol. D Fructose 1 phosphate D glyceraldehyde 3 phosphate lyase (EC 4.1.2.13), no gene assigned.
- GTP + H+ + D-Mannose 1-phosphate → GDP-D-mannose + Diphosphate in the cytosol. Mannose 1 phosphate guanylyltransferase (EC 2.7.7.13), encoded by WP_058374205.1.
Subsystem: Fructose and mannose metabolism

- 2 Fe3+ [extracellular space] + Ubiquinol [cytosol] → 2 Fe2+ [extracellular space] + 2 H+ [extracellular space] + Ubiquinone [cytosol]. Quinon:iron(III) oxidoreductase, no gene assigned.
Subsystem: Energy Metabolism

- 2 Flavodoxin semi oxidized + NADPH → 2 Flavodoxin reduced + H+ + NADP+ in the cytosol. Flavodoxin reductase (NADPH), encoded by (WP_058372589.1 and WP_058374681.1) or (WP_058373482.1 and WP_058374681.1).
Subsystem: Iron uptake and metabolism

- FAD [cytosol] + D-Gluconate [periplasm] ⇌ FADH2 [cytosol] + 2-Dehydro-D-gluconate [periplasm]. GADktpp (EC 1.1.99.3), encoded by WP_058373634.1 and WP_058375092.1.
Subsystem: Glycolysis

- 5 L Glutamyl L alanine → L-Alanine + 5-Oxoproline in the cytosol. GGLUCT2, no gene assigned.
Subsystem: Membrane Metabolism

- H2O + Tryptophanyl-beta-D-glucuronide → D-Glucuronate + H+ + L-Tryptophan in the cytosol. Beta-glucuronidase (tryptophanyl), no gene assigned.
- L-Tryptophan + UDP-D-glucuronate ⇌ UDP + Tryptophanyl-beta-D-glucuronide in the cytosol. Glucuronosyltransferase (tryptophanyl), no gene assigned.
Subsystem: Galactose metabolism

- Glycolate + O2 → Glyoxylate + Hydrogen peroxide in the cytosol. Glycolate oxidase (EC 1.1.3.15), encoded by WP_058375135.1.
- Glyoxylate + H2O + NAD+ → 2 H+ + NADH + Oxalate in the cytosol. Glyoxylate oxidase, encoded by WP_058372475.1 or WP_058374855.1.
Subsystem: Glyoxylate and dicarboxylate metabolism

- Glyoxylate + H+ + NADH → Glycolate + NAD+ in the cytosol. Glycolate dehydrogenase (NAD) (EC 1.1.1.79), encoded by WP_058373854.1.
- Glyoxylate + H+ + NADPH → Glycolate + NADP+ in the cytosol. Glycolate dehydrogenase (NADP) (EC 1.1.1.79), encoded by WP_058373854.1.
Subsystem: Glyoxylate Metabolism

- 1124 H2O + Glycogen (n=1500 repeat units) (glc alpha 1,4/6 glc) → 750 D-Glucose + 375 Maltose in the extracellular space. Glycogen hydrolysis by samylases, encoded by WP_058373275.1.
Subsystem: Glycogen Metabolism

- (R)-S-Lactoylglutathione ⇌ Reduced glutathione + Methylglyoxal in the cytosol. Glyoxalase I; Ni-dependent (EC 4.4.1.5), encoded by WP_058372987.1.
Subsystem: Calvin cycle/Pentose phosphate pathway

- 2 Reduced glutathione + Hydrogen peroxide → Oxidized glutathione + 2 H2O in the cytosol. Glutathione peridoxase (EC 1.11.1.9), encoded by WP_011326789.1 or WP_058373163.1 or WP_058374105.1.
- ATP + 2 H2O + 5-Oxoproline → ADP + L-Glutamate + H+ + Phosphate in the cytosol. 5-Oxoproline amidohydrolase (ATP-hydrolysing) (ir) (EC 3.5.2.9), no gene assigned.
Subsystem: Glutathione metabolism

- Hydroxymethylglutaryl CoA → Acetoacetate + Acetyl-CoA in the cytosol. Hydroxymethylglutaryl-CoA lyase (EC 4.1.3.4), encoded by WP_058373350.1.
Subsystem: Terpenoid backbone biosynthesis

- Isocitrate + NAD+ ⇌ 2-Oxoglutarate + CO2 + NADH in the cytosol. Isocitrate dehydrogenase (NAD) (EC 1.1.1.41), encoded by WP_011330089.1.
Subsystem: Citrate cycle (TCA cycle)

- Potassium [cytosol] + H+ [extracellular space] → H+ [cytosol] + Potassium [extracellular space]. Potassium transport out via proton antiport, encoded by WP_011327697.1 or WP_011327698.1 or WP_058372926.1 or WP_058372927.1 or WP_058372928.1.
- Nitrite [cytosol] → Nitrite [extracellular space]. Nitrite transport, extracellular, no gene assigned.
Subsystem: Channel-type facilitator

- H+ + H2O + 5-Methylcytosine ⇌ Ammonium + Thymine in the cytosol. 5-Methylcytosine aminohydrolase (EC 3.5.4.1), encoded by WP_058373990.1.
Subsystem: Nucleotide Metabolism

- 2-C-methyl-D-erythritol 2,4-cyclodiphosphate + H+ → 1-hydroxy-2-methyl-2-(E)-butenyl 4-diphosphate + H2O in the cytosol. 2C-methyl-D-erythritol 2,4 cyclodiphosphate dehydratase, encoded by WP_058374725.1.
Subsystem: Polyprenyl Metabolism

- CoA + Malonate semialdehyde + NAD+ → Acetyl-CoA + CO2 + NADH in the cytosol. Methylmalonate-semialdehyde dehydrogenase (malonic semialdehyde) (EC 1.2.1.27), encoded by WP_058374851.1.
Subsystem: Inositol Metabolism

- H+ + 5,10-Methylenetetrahydrofolate + 2 NADH + Ferredoxin (oxidized form 4:2) ⇌ 5-Methyltetrahydrofolate + 2 NAD+ + Ferredoxin (reduced form 4:2) in the cytosol. 5,10-methylenetetrahydrofolate reductase (Ferredoxin) Electron bifurcating, no gene assigned.
Subsystem: Wood Ljungadhl Pathway

- H+ + Ammonia ⇌ Ammonium in the cytosol. Ammomnium proton dissociation, spontaneous (no gene).
Subsystem: Other

- ATP + H2O → ADP + H+ + Phosphate in the cytosol. Nucleoside-triphosphatase (ATP) (EC 3.6.4.9), encoded by WP_011327196.1 or WP_058374231.1 or WP_058374518.1.
- ATP + H2O → ADP + H+ + Phosphate in the cytosol. ATP maintenance requirement (EC 3.6.1.15, 3.6.1.3, 3.6.1.5), spontaneous (no gene).
Subsystem: Biomass and maintenance functions

- Nitrate + Reduced thioredoxin → H2O + Nitrite + Oxidized thioredoxin in the cytosol. NTRARz, encoded by WP_011327532.1.
Subsystem: Nitrite metabolism

- H+ + Oxalate → CO2 + Formate in the cytosol. Oxalate decarboxylase (EC 4.1.1.2), no gene assigned.
Subsystem: Photorespiration/Glyoxylate Degredation

- H+ + Pyruvate + Lipoamide → CO2 + S-Acetyldihydrolipoamide in the cytosol. Pyruvate dehydrogenase (lipoamide) (EC 1.2.4.1), no gene assigned.
- CoA + S-Acetyldihydrolipoamide ⇌ Acetyl-CoA + Dihydrolipoamide in the cytosol. Pyruvate dehydrogenase (dihydrolipoamide) reversible (EC 2.3.1.12), no gene assigned.
Subsystem: Gluconeogenesis

- NAD+ + Dihydrolipoamide → H+ + NADH + Lipoamide in the cytosol. Pyruvate dehydrogenase (dihydrolipoamide dehydrogenase) reversible (EC 1.8.1.4), encoded by WP_058372764.1 or WP_058374866.1.
Subsystem: TCA cycle

- O2 + L-Phenylalanine + Tetrahydrobiopterin → H2O + L-Tyrosine + 6,7-Dihydrobiopterin in the cytosol. L-Phenylalanine,tetrahydrobiopterin:oxygen oxidoreductase (4-hydroxylating) Phenylalanine, tyrosine and tryptophan biosynthesis EC:1.14.16.1, encoded by WP_058373794.1.
Subsystem: Homogentisate Pathway

- D-Fructose 6-phosphate + UDPglucose → H+ + Sucrose 6-phosphate + UDP in the cytosol. Sucrose phosphate synthase (EC 2.4.1.14), encoded by WP_058372717.1.
Subsystem: Glycogen and sucrose metabolism

- H+ + NADPH + Succinyl-CoA ⇌ CoA + NADP+ + Succinic semialdehyde in the cytosol. Succinyl-coA reductase (NADPH) (EC 1.2.1.76), encoded by WP_058374230.1.
Subsystem: Oxidoreduction of electron transfer metabolites

- 4 H+ + 3 NADPH + Sulfite → 3 H2O + Hydrogen sulfide + 3 NADP+ in the cytosol. Sulfite reductase  NADPH2 (EC 1.8.1.2), encoded by WP_058373729.1.
Subsystem: Phosphate and sulfur

- Hydrogen peroxide + Reduced thioredoxin → 2 H2O + Oxidized thioredoxin in the cytosol. Hydrogen peroxide reductase (thioredoxin) (EC 1.11.1.16), encoded by (WP_011326840.1 and WP_058373011.1) or (WP_058373011.1 and WP_058374779.1).
Subsystem: Cofactor and Prosthetic Group Metabolism

- 2-Oxoglutarate + L-Tryptophan ⇌ L-Glutamate + Indolepyruvate in the cytosol. Tryptophan transaminase (EC 2.6.1.27), encoded by WP_058374472.1.
Subsystem: Tryptophan metabolism

- H2O + UDP-N-acetyl-D-glucosamine → N-Acetyl-D-mannosamine + H+ + UDP in the cytosol. UDP-N-acetyl-D-glucosamine 2-epimerase (Hydrolysis) (EC 5.1.3.7), encoded by WP_058372540.1.
Subsystem: Aminosugar metabolism

- 2 H+ + H2O + Urea → CO2 + 2 Ammonium in the cytosol. Urease (EC 3.5.1.5), encoded by WP_011328434.1 and WP_011328435.1 and WP_058374577.1.
Subsystem: UREA CYCLE